(R)-pantothenate biosynthesis in Sphingomonas pokkalii

Class: Cofactor biosynthesis. Proteins placed by automatic annotation (unreviewed entries).

Sub-pathway: (R)-pantoate from 3-methyl-2-oxobutanoate
Step 1 of 2: 3-methyl-2-oxobutanoate hydroxymethyltransferase (EC 2.1.2.11). Genes: panB (DD559_10595, A0A2U0SEH5)
  (6R)-5,10-methylene-5,6,7,8-tetrahydrofolate + 3-methyl-2-oxobutanoate + H2O = 2-dehydropantoate + (6S)-5,6,7,8-tetrahydrofolate [RHEA:11824]

Sub-pathway: (R)-pantothenate from (R)-pantoate and beta-alanine
Step 1 of 1: pantoate--beta-alanine ligase (AMP-forming) (EC 6.3.2.1). Genes: panC (DD559_11775, A0A2U0SEX0)
  (R)-pantoate + beta-alanine + ATP = (R)-pantothenate + AMP + diphosphate + H(+) [RHEA:10912]
